Organism: Stutzerimonas stutzeri A1501. Proteins placed by automatic annotation (unreviewed entries).

Sub-pathway: L-tryptophan from chorismate
Step 1 of 5: anthranilate synthase (EC 4.1.3.27). Genes: trpE (PST_0744, A4VHJ8)
  chorismate + L-glutamine = anthranilate + pyruvate + L-glutamate + H(+) [RHEA:21732]
Step 5 of 5: tryptophan synthase (EC 4.2.1.20). Genes: trpB (PST_1743, A4VKC0), trpB (PST_2895, A4VNJ0)
  (1S,2R)-1-C-(indol-3-yl)glycerol 3-phosphate + L-serine = D-glyceraldehyde 3-phosphate + L-tryptophan + H2O [RHEA:10532]

Pathway: L-tryptophan biosynthesis (amino-acid biosynthesis) in Stutzerimonas stutzeri A1501.
